# Xylene degradation - Streptomyces nigrescens
KEGG pathway snig00622
Organism: Streptomyces nigrescens (Prokaryotes > Bacteria > Actinomycetota > Streptomyces)
The steps and any description are KEGG's general ones. This genome's genes are matched to them by orthology.
Class: Metabolism > Xenobiotics biodegradation and metabolism

Reactions
  2-Hydroxy-2,4-pentadienoate => 4-Hydroxy-2-oxopentanoate. 2-Hydroxy-2,4-pentadienoate + H2O <=> 4-Hydroxy-2-oxopentanoate (R02601, EC 4.2.1.80). Catalysed by 2-keto-4-pentenoate hydratase: hsaE (HEK616_31350).
  4-Hydroxy-2-oxopentanoate => Pyruvate + Acetaldehyde. Acetaldehyde + Pyruvate <=> 4-Hydroxy-2-oxopentanoate (R00750, EC 4.1.3.39). Catalysed by 4-hydroxy 2-oxovalerate aldolase: HEK616_31370.
  Acetaldehyde <=> Acetyl-CoA. Acetaldehyde + CoA + NAD+ <=> Acetyl-CoA + NADH + H+ (R00228, EC 1.2.1.10). Catalysed by acetaldehyde dehydrogenase: HEK616_31360.
  2-Hydroxy-5-methyl-cis,cis-muconate <=> 2-Oxo-5-methyl-cis-muconate (R05389, EC 5.3.2.6). Catalysed by 4-oxalocrotonate tautomerase: HEK616_49100, HEK616_75840.
